Pathway: Homologous recombination - Aulosira laxa
KEGG pathway alax03440
Organism: Aulosira laxa (Prokaryotes > Bacteria > Cyanobacteriota > Aulosira)
Derived from the reference map by orthology, which does not show that the pathway is active here.
Class: Genetic Information Processing > Replication and repair

## Genes
  NIES50_09990: single-stranded-DNA-specific exonuclease RecJ [K07462; EC 3.1.-.-]
  NIES50_19920: single-stranded-DNA-specific exonuclease RecJ [K07462; EC 3.1.-.-]
  NIES50_28650: single-strand-binding protein [K03111]
  NIES50_71430: single-strand DNA binding protein [K03111]
  NIES50_07940: DNA replication and repair protein RecF [K03629]
  recO (NIES50_03060): DNA repair protein RecO [K03584]
  recR (NIES50_17300): recombination protein RecR [K06187]
  recA (NIES50_20550): recombinase A [K03553]
  NIES50_14100: DNA polymerase I [K02335; EC 2.7.7.7]
  NIES50_57200: holliday junction DNA helicase RuvA [K03550]
  ruvB (NIES50_16370): Holliday junction DNA helicase B [K03551; EC 5.6.2.4]
  NIES50_23550: crossover junction endodeoxyribonuclease RuvC [K01159; EC 3.1.21.10]
  NIES50_22340: ATP-dependent DNA helicase RecG [K03655; EC 5.6.2.4]
  NIES50_40840: RecD/TraA family helicase [K03581; EC 3.1.11.5]
  NIES50_17720: DNA polymerase III alpha subunit [K02337; EC 2.7.7.7]
  NIES50_58590: DNA polymerase III alpha subunit [K02337; EC 2.7.7.7]
  NIES50_62220: DNA polymerase III beta subunit [K02338; EC 2.7.7.7]
  NIES50_67020: DNA polymerase IF1 subunit beta [K02338; EC 2.7.7.7]
  NIES50_71540: DNA polymerase III beta subunit [K02338; EC 2.7.7.7]
  dnaX (NIES50_14750): DNA polymerase III subunit gamma/tau [K02343; EC 2.7.7.7]
  NIES50_67010: DNA polymerase III gamma and tau subunits [K02343; EC 2.7.7.7]
  NIES50_71530: ATPase [K02343; EC 2.7.7.7]
  NIES50_60420: DNA polymerase III subunit delta [K02340; EC 2.7.7.7]
  NIES50_67000: DNA polymerase III subunit delta [K02340; EC 2.7.7.7]
  NIES50_71490: DNA polymerase III subunit delta [K02340; EC 2.7.7.7]
  NIES50_51100: DNA polymerase III, delta prime subunit [K02341; EC 2.7.7.7]
  NIES50_71480: DNA polymerase III, delta prime subunit [K02341; EC 2.7.7.7]
  NIES50_27390: primosomal protein N' [K04066; EC 5.6.2.4]
